MapMan bin: Solute transport > porins > outer membrane porin (OEP37)
Species: Arabidopsis thaliana
Database: MapMan bin assignment (PLAZA 5.0)
Identifier: 24.4.5
Parent bin: Solute transport > porins

Genes assigned to this bin (1):
- OEP37 (chloroplast outer envelope protein 37)
